Iron-sulfur cluster biosynthesis in Aminivibrio pyruvatiphilus

Class: Cofactor biosynthesis. Proteins placed by automatic annotation (unreviewed entries).

Member: cysteine desulfurase (EC 2.8.1.7). Genes: iscS (C8D99_1288, A0A4R8LZV0)
  (sulfur carrier)-H + L-cysteine = (sulfur carrier)-SH + L-alanine [RHEA:43892]
